# Multi-process regulation > TOR (Target Of Rapamycin) signalling > TOR kinase substrates > S6K-dependent protein translation regulator (MRF)

Organism: Gossypium hirsutum
Source: MapMan bin assignment (PLAZA 5.0)

Genes assigned to this bin (6):
Gohir.A02G061900, Gohir.D07G058500, Gohir.D03G103300, Gohir.A03G063000, Gohir.D02G067500, Gohir.A07G054100

Identifier: 27.10.2.2
Parent bin: Multi-process regulation > TOR (Target Of Rapamycin) signalling > TOR kinase substrates
